# Benzoate degradation - Fretibacter rubidus
KEGG pathway frb00362
Organism: Fretibacter rubidus (Prokaryotes > Bacteria > Alphaproteobacteria > Fretibacter)
Derived from the reference map by orthology, which does not show that the pathway is active here.
Only part of this genome's gene assignments is listed here.
Class: Metabolism > Xenobiotics biodegradation and metabolism

## Reactions
* 4-Hydroxy-2-oxopentanoate => Acetaldehyde + Pyruvate. Acetaldehyde + Pyruvate <=> 4-Hydroxy-2-oxopentanoate (R00750, EC 4.1.3.39). Catalysed by 4-hydroxy 2-oxovalerate aldolase: dmpG (AB6B37_08175).
* 3-Oxoadipyl-CoA => Succinyl-CoA + Acetyl-CoA. Succinyl-CoA + Acetyl-CoA <=> CoA + 3-Oxoadipyl-CoA (R00829, EC 2.3.1.16). Catalysed by acetyl-CoA acyltransferase: AB6B37_08130.
* 3,4-Dihydroxybenzoate => 4-Carboxy-2-hydroxymuconate semialdehyde. 3,4-Dihydroxybenzoate + Oxygen <=> 4-Carboxy-2-hydroxymuconate semialdehyde (R01632, EC 1.13.11.8). Catalysed by protocatechuate 4,5-dioxygenase, alpha chain: ligA (AB6B37_07320); protocatechuate 4,5-dioxygenase, beta chain: AB6B37_07325.
* 4-Hydroxybenzoate <=> 3,4-Dihydroxybenzoate. 4-Hydroxybenzoate + Oxygen + NADPH + H+ <=> 3,4-Dihydroxybenzoate + NADP+ + H2O (R01298, EC 1.14.13.2). Catalysed by p-hydroxybenzoate 3-monooxygenase: pobA (AB6B37_07335).
* 3-Hydroxypimeloyl-CoA => 3-Oxopimeloyl-CoA. 3-Hydroxypimeloyl-CoA + NAD+ <=> 3-Oxopimeloyl-CoA + NADH + H+ (R05305, EC 1.1.1.35). Catalysed by 3-hydroxyacyl-CoA dehydrogenase / enoyl-CoA hydratase / 3-hydroxybutyryl-CoA epimerase: AB6B37_14525.
* 3-Oxopimeloyl-CoA => Glutaryl-CoA. 3-Oxopimeloyl-CoA + CoA <=> Glutaryl-CoA + Acetyl-CoA (R05586, EC 2.3.1.16). Catalysed by acetyl-CoA acyltransferase: AB6B37_08130.
* Crotonoyl-CoA => (S)-3-Hydroxybutanoyl-CoA. (S)-3-Hydroxybutanoyl-CoA <=> Crotonoyl-CoA + H2O (R03026, EC 4.2.1.17). Catalysed by enoyl-CoA hydratase: AB6B37_15880; 3-hydroxyacyl-CoA dehydrogenase / enoyl-CoA hydratase / 3-hydroxybutyryl-CoA epimerase: AB6B37_14525.
* Acetoacetyl-CoA => Acetyl-CoA. 2 Acetyl-CoA <=> CoA + Acetoacetyl-CoA (R00238, EC 2.3.1.16, 2.3.1.9). Catalysed by acetyl-CoA C-acetyltransferase: AB6B37_00685, AB6B37_14520; acetyl-CoA acyltransferase: AB6B37_08130.
